Molybdopterin biosynthesis in Candidatus Planktophila vernalis

Class: Cofactor biosynthesis. Proteins placed by automatic annotation (unreviewed entries).

Member: molybdopterin molybdotransferase (EC 2.10.1.1). Genes: A7sIIA15_05020 (A0A249KU28), A7sIIA15_06180 (A0A249KUD0)
  adenylyl-molybdopterin + molybdate = Mo-molybdopterin + AMP + H(+) [RHEA:35047]
Member: GTP 3',8-cyclase (EC 4.1.99.22). Genes: moaA (A7sIIA15_05000, A0A249KTW1)
  GTP + AH2 + S-adenosyl-L-methionine = (8S)-3',8-cyclo-7,8-dihydroguanosine 5'-triphosphate + 5'-deoxyadenosine + L-methionine + A + H(+) [RHEA:49576]
Member: cyclic pyranopterin monophosphate synthase (EC 4.6.1.17). Genes: moaC (A7sIIA15_05015, A0A249KTW7)
  (8S)-3',8-cyclo-7,8-dihydroguanosine 5'-triphosphate = cyclic pyranopterin phosphate + diphosphate [RHEA:49580]
Other members. Genes: A7sIIA15_05010 (A0A249KTS4)
